Sec pathway in Paramuribaculum intestinale DSM 100764

Genome GCF_030759015.1 (Bacteroidota); 6 of 9 orthologous groups present.

- SecA, Preprotein translocase subunit SecA (COG0653): NF347_RS06245 (WP_107681329.1, 1116 aa)
- SecG, Protein translocase subunit SecG (COG1314): NF347_RS09565 (WP_107681852.1, 122 aa)
- SecY, Preprotein translocase subunit SecY (COG0201): NF347_RS12770 (WP_161953415.1, 450 aa)
- Srp, Signal recognition particle GTPase Srp/Ffh (COG0541): NF347_RS09405 (WP_107035629.1, 442 aa)
- FtsY, Signal recognition particle GTPase FtsY (COG0552): NF347_RS05260 (WP_107034700.1, 322 aa)
- YidC, Membrane protein insertase Oxa1/YidC/SpoIIIJ (COG0706): NF347_RS12535 (WP_107681487.1, 700 aa)
Not found in this genome: SecB (COG1952), SecE (COG0690), Oxa1 (COG1422)
